# Glycerophospholipid metabolism - Pulveribacter suum
KEGG pathway melm00564
Organism: Pulveribacter suum (Prokaryotes > Bacteria > Betaproteobacteria > Pulveribacter)
The steps and any description are KEGG's general ones. This genome's genes are matched to them by orthology.
Class: Metabolism > Lipid metabolism

## Phosphatidylethanolamine (PE) biosynthesis, PA => PS => PE (module M00093, complete in this genome)
(1) Phosphatidate => CDP-diacylglycerol. CTP + Phosphatidate <=> Diphosphate + CDP-diacylglycerol (R01799, EC 2.7.7.41). Catalysed by phosphatidate cytidylyltransferase: C7H73_09915.
(2) CDP-diacylglycerol => Phosphatidylserine. CDP-diacylglycerol + L-Serine <=> CMP + Phosphatidylserine (R01800, EC 2.7.8.8). Catalysed by CDP-diacylglycerol---serine O-phosphatidyltransferase: pssA (C7H73_02020), pssA (C7H73_08990).
(3) Phosphatidylserine => Phosphatidylethanolamine. Phosphatidylserine <=> Phosphatidylethanolamine + CO2 (R02055, EC 4.1.1.65). Catalysed by phosphatidylserine decarboxylase: psd (C7H73_08010).

## Further reactions
  1,2-Diacyl-sn-glycerol => Phosphatidate. ATP + 1,2-Diacyl-sn-glycerol <=> ADP + Phosphatidate (R02240, EC 2.7.1.107). Catalysed by diacylglycerol kinase (ATP): C7H73_08950.
  Phosphatidylcholine => 1-Acyl-sn-glycero-3-phosphocholine. Phosphatidylcholine + H2O <=> 1-Acyl-sn-glycero-3-phosphocholine + Fatty acid (R01315, EC 3.1.1.4). Catalysed by phospholipase A1/A2: C7H73_03400.
  Phosphatidylcholine => 2-Acyl-sn-glycero-3-phosphocholine. Phosphatidylcholine + H2O <=> 2-Acyl-sn-glycero-3-phosphocholine + Fatty acid (R01316, EC 3.1.1.32). Catalysed by phospholipase A1/A2: C7H73_03400.
  sn-Glycero-3-phosphocholine => sn-Glycerol 3-phosphate + Choline. sn-Glycero-3-phosphocholine + H2O <=> Choline + sn-Glycerol 3-phosphate (R01030, EC 3.1.4.46). Catalysed by glycerophosphoryl diester phosphodiesterase: C7H73_05065, C7H73_13735, C7H73_02260.
  sn-Glycerol 3-phosphate <=> Glycerone phosphate. sn-Glycerol 3-phosphate + NAD+ <=> Glycerone phosphate + NADH + H+ (R00842, EC 1.1.1.94). Catalysed by glycerol-3-phosphate dehydrogenase (NAD(P)+): C7H73_04905.
  1-Acyl-sn-glycerol 3-phosphate => Phosphatidate. Phosphatidate + CoA <=> 1-Acyl-sn-glycerol 3-phosphate + Acyl-CoA (R02241, EC 2.3.1.51). Catalysed by 1-acyl-sn-glycerol-3-phosphate acyltransferase: C7H73_15130, C7H73_04575.
  sn-Glycerol 3-phosphate <=> Glycerone phosphate. sn-Glycerol 3-phosphate + NADP+ <=> Glycerone phosphate + NADPH + H+ (R00844, EC 1.1.1.94). Catalysed by glycerol-3-phosphate dehydrogenase (NAD(P)+): C7H73_04905.
  sn-Glycerol 3-phosphate <=> Glycerone phosphate. sn-Glycerol 3-phosphate + FAD <=> Glycerone phosphate + FADH2 (R00848, EC 1.1.5.3). Catalysed by glycerol-3-phosphate dehydrogenase: C7H73_00525.
  sn-Glycerol 3-phosphate => 1-Acyl-sn-glycerol 3-phosphate. Acyl phosphate + sn-Glycerol 3-phosphate <=> 1-Acyl-sn-glycerol 3-phosphate + Orthophosphate (R12241, EC 2.3.1.275). Catalysed by acyl phosphate:glycerol-3-phosphate acyltransferase: C7H73_08250.
  Phosphatidylserine => 2-Acyl-sn-glycero-3-phosphoserine. Phosphatidylserine + H2O <=> 2-Acyl-sn-glycero-3-phosphoserine + Fatty acid (R04034, EC 3.1.1.32). Catalysed by phospholipase A1/A2: C7H73_03400.
  Phosphatidylethanolamine => 1-Acyl-sn-glycero-3-phosphoethanolamine. Phosphatidylethanolamine + H2O <=> 1-Acyl-sn-glycero-3-phosphoethanolamine + Fatty acid (R02053, EC 3.1.1.4). Catalysed by phospholipase A1/A2: C7H73_03400.
  sn-Glycero-3-phosphoethanolamine => Ethanolamine + sn-Glycerol 3-phosphate. sn-Glycero-3-phosphoethanolamine + H2O <=> Ethanolamine + sn-Glycerol 3-phosphate (R01470, EC 3.1.4.46). Catalysed by glycerophosphoryl diester phosphodiesterase: C7H73_05065, C7H73_13735, C7H73_02260.
  Phosphatidylethanolamine => 2-Acyl-sn-glycero-3-phosphoethanolamine. Phosphatidylethanolamine + H2O <=> 2-Acyl-sn-glycero-3-phosphoethanolamine + Fatty acid (R02054, EC 3.1.1.32). Catalysed by phospholipase A1/A2: C7H73_03400.
  CDP-diacylglycerol => Phosphatidylglycerophosphate. CDP-diacylglycerol + sn-Glycerol 3-phosphate <=> CMP + Phosphatidylglycerophosphate (R01801, EC 2.7.8.5). Catalysed by CDP-diacylglycerol---glycerol-3-phosphate 3-phosphatidyltransferase: pgsA (C7H73_07645).
  Phosphatidylglycerophosphate => Phosphatidylglycerol. Phosphatidylglycerophosphate + H2O <=> Phosphatidylglycerol + Orthophosphate (R02029, EC 3.1.3.27). Catalysed by phosphatidylglycerophosphatase A: C7H73_01505.
  CDP-diacylglycerol + Phosphatidylglycerol => Cardiolipin. Phosphatidylglycerol + CDP-diacylglycerol <=> Cardiolipin + CMP (R02030, EC 2.7.8.41). Catalysed by cardiolipin synthase (CMP-forming): pgsA.
  Phosphatidylglycerol => Cardiolipin. 2 Phosphatidylglycerol <=> Cardiolipin + Glycerol (R07390, EC 2.7.8.-). Catalysed by cardiolipin synthase A/B: C7H73_13630, C7H73_04620, C7H73_04065.
  Phosphatidylglycerol => Cardiolipin. Phosphatidylglycerol + Phosphatidylethanolamine <=> Cardiolipin + Ethanolamine (R11062, EC 2.7.8.-). Catalysed by cardiolipin synthase C: C7H73_11970, C7H73_06275.

## Modules complete in this genome
  Phosphatidylethanolamine (PE) biosynthesis, PA => PS => PE (M00093)
